EMBL GEMs Vibrio anguillarum 775: Aromatic Compound degradation
Organism: Vibrio anguillarum 775
4 reactions and 2 genes.
The model file names no subsystems; reactions are grouped by the subsystem or pathway that their identifiers have in BiGG, VMH, KEGG or MetaCyc, so a group may be only a fragment of its pathway.

1. Benzoate CoA ligase (BCOALIG), EC 6.2.1.25
   ATP + CoA + 4 H+ + Benzoate -> AMP + Diphosphate + Benzoyl-CoA  (cytosol)
   Genes: WP_013856484.1

2. Succinyl:benzoate CoA transferase (SUCBZT1)
   4 H+ + Succinyl-CoA + Benzoate <-> Succinate + Benzoyl-CoA  (cytosol)
   Genes: WP_029189956.1

3. Succinyl:4-hydroxybenzoate CoA transferase (SUCBZT2)
   4-Hydroxybenzoate + Succinyl-CoA <-> Succinate + 4 hydroxybenoyl CoA  (cytosol)
   Genes: WP_029189956.1

4. 4-hydroxybenzoate--coenzyme A ligase (BCOALIG2), EC 6.2.1.27
   4-Hydroxybenzoate + ATP + CoA -> AMP + Diphosphate + 4 hydroxybenoyl CoA  (cytosol)
   Genes: WP_013856484.1

Genes: WP_013856484.1, WP_029189956.1